Methionine Metabolism in Hugenholtzia roseola DSM 9546
Subsystem of EMBL GEMs Hugenholtzia roseola DSM 9546, a genome-scale metabolic model of Hugenholtzia roseola DSM 9546. It holds 21 reactions and 12 genes.
The model file names no subsystems; reactions are grouped by the subsystem or pathway that their identifiers have in BiGG, VMH, KEGG or MetaCyc, so a group may be only a fragment of its pathway.

1. Homoserine O trans acetylase, EC 2.3.1.31
   Acetyl-CoA + L-Homoserine <-> CoA + O Acetyl L homoserine  (cytosol)
   Genes: WP_027001379.1 or WP_051203946.1

2. O acetylhomoserine  thiol  lyase, EC 2.5.1.49
   Hydrogen sulfide + O Acetyl L homoserine -> Acetate + H+ + L-Homocysteine  (cytosol)
   Genes: WP_027001116.1 or WP_027001379.1

3. Adenosylhomocysteinase, EC 3.3.1.1
   S-Adenosyl-L-homocysteine + H2O <-> Adenosine + L-Homocysteine  (cytosol)
   Genes: WP_027003706.1

4. Cystathionine beta synthase, EC 4.2.1.22
   L-Homocysteine + L-Serine -> L-Cystathionine + H2O  (cytosol)
   Genes: WP_027002462.1

5. Cystathionine g lyase, EC 4.4.1.1
   L-Cystathionine + H2O -> 2-Oxobutanoate + L-Cysteine + Ammonium  (cytosol)
   Genes: WP_027001116.1

6. Metb1, EC 2.5.1.48
   L-Cysteine + O Acetyl L homoserine -> Acetate + L-Cystathionine + H+  (cytosol)
   Genes: WP_027001116.1

7. O-succinylhomoserine lyase (L-cysteine), EC 2.5.1.48
   L-Cysteine + O-Succinyl-L-homoserine -> L-Cystathionine + H+ + Succinate  (cytosol)
   Genes: WP_027001116.1 or WP_027001379.1 or (WP_027001116.1 and WP_086047929.1)

8. Homocysteine S-methyltransferase, EC 2.1.1.10
   S-Adenosyl-L-methionine + L-Homocysteine -> S-Adenosyl-L-homocysteine + H+ + L-Methionine  (cytosol)
   Genes: WP_027002413.1

9. S-adenosylhomocysteine nucleosidase, EC 3.2.2.9
   S-Adenosyl-L-homocysteine + H2O -> Adenine + S-Ribosyl-L-homocysteine  (cytosol)
   Genes: WP_027003463.1

10. Cytosine 5 methyltransferase, EC 2.1.1.37
   S-Adenosyl-L-methionine + Cytosine <-> S-Adenosyl-L-homocysteine + H+ + 5-Methylcytosine  (cytosol)

11. Methionine adenosyltransferase, EC 2.5.1.6
   ATP + H2O + L-Methionine -> S-Adenosyl-L-methionine + Phosphate + Diphosphate  (cytosol)
   Genes: WP_027003865.1

12. Methionine g lyase, EC 4.4.1.11
   H2O + L-Methionine -> 2-Oxobutanoate + Ammonium + Methanethiol  (cytosol)
   Genes: WP_086047929.1

13. Methionine oxidation (spontaneous)
   Hydrogen peroxide + L-Methionine -> H2O + L-Methionine Sulfoxide  (cytosol)
   Genes: none (spontaneous)

14. L-methionine-S-oxide reductase, EC 1.8.4.14
   L-Methionine Sulfoxide + Reduced thioredoxin -> H2O + L-Methionine + Oxidized thioredoxin  (cytosol)
   Genes: WP_086047963.1

15. Methionine oxidation 2 (spontaneous)
   Hydrogen peroxide + L-Methionine -> H2O + L-methionine-R-sulfoxide  (cytosol)
   Genes: none (spontaneous)

16. L-methionine-R-sulfoxide reductase, EC 1.8.4.14
   L-methionine-R-sulfoxide + Reduced thioredoxin -> H2O + L-Methionine + Oxidized thioredoxin  (cytosol)
   Genes: WP_086047878.1

17. Methionine synthase, EC 2.1.1.13
   5-Methyltetrahydrofolate + L-Homocysteine -> H+ + L-Methionine + 5,6,7,8-Tetrahydrofolate  (cytosol)
   Genes: WP_051204005.1

18. METS, EC 2.1.1.13
   5-Methyltetrahydrofolate + L-Homocysteine -> L-Methionine + 5,6,7,8-Tetrahydrofolate  (cytosol)
   Genes: WP_051204005.1

19. Homoserine O-succinyltransferase, EC 2.3.1.46
   L-Homoserine + Succinyl-CoA -> CoA + O-Succinyl-L-homoserine  (cytosol)

20. O-succinylhomoserine lyase (H2S), EC 2.5.1.48
   Hydrogen sulfide + O-Succinyl-L-homoserine -> H+ + L-Homocysteine + Succinate  (cytosol)
   Genes: WP_027001116.1 or WP_027001379.1

21. O succinylhomoserine lyase  elimination   reversible, EC 4.2.99.9
   H2O + O-Succinyl-L-homoserine -> 2-Oxobutanoate + H+ + Ammonium + Succinate  (cytosol)
   Genes: WP_027001116.1 or (WP_027001116.1 and WP_086047929.1)